Type IVB secretion/DNA transfer system in Siminovitchia fortis XLM16

Genome GCF_030123425.1 (Bacilli); 1 of 7 orthologous groups present.

- DotF, Type IVB secretion/DNA transfer system protein DotF/IcmG (COG6037): QNH23_RS04575 (WP_120068701.1, 210 aa)
Not found in this genome: DotC (COG6034), DotD (COG6035), DotE (COG6036), DotG (COG1357), DotH (COG6038), DotN (COG6039)
